AGORA2 Selenomonas bovis DSM 23594: Beta-alanine metabolism
Organism: Selenomonas bovis DSM 23594
4 reactions and 2 genes.

1. Aminobutyraldehyde Dehydrogenase (ABUTD), EC 1.2.1.-, 1.2.1.19, 1.2.1.3
   4-Aminobutanal + Water + Nicotinamide adenine dinucleotide -> 4-Aminobutanoate + 2 proton + Nicotinamide adenine dinucleotide - reduced  (cytosol)
   Genes: F599_RS0102350

2. 4-Aminobutyraldehyde:nad[c]+ oxidoreductase (ABUTR), EC 1.2.1.3
   4-Aminobutanal + Water + Nicotinamide adenine dinucleotide phosphate <-> 4-Aminobutanoate + 2 proton + Nicotinamide adenine dinucleotide phosphate - reduced  (cytosol)
   Genes: F599_RS0102350

3. Aspartate 1-Decarboxylase (ASP1DC), EC 4.1.1.11, 4.1.1.15
   L-aspartate + proton -> beta-alanine + Carbon dioxide  (cytosol)
   Genes: F599_RS0109495

4. Beta-Aminopropion Aldehyde:NAD+ Oxidoreductase (BAMPPALDOX)
   beta-Aminopropion aldehyde + Water + Nicotinamide adenine dinucleotide -> beta-alanine + 2 proton + Nicotinamide adenine dinucleotide - reduced  (cytosol)
   Genes: F599_RS0102350

Genes: F599_RS0102350, F599_RS0109495